9913 (GEMsforTrophicLevels): Transport reactions (part 12 of 20)
Organism: Bos taurus
4164 reactions and 645 genes.

reaction | equation | compartment | EC | gene rule | PMID
HMR_5066 | threonine [lysosome] → threonine [cytosol] | several | - | SLC36A1 | 911815
HMR_5067 | glutamate [lysosome] → glutamate [cytosol] | several | - | SLC36A1 | -
HMR_5226 | GM2A [cytosol] → GM2A [lysosome] | several | - | - | -
HMR_5228 | apocytochrome-C [cytosol] → apocytochrome-C [lysosome] | several | - | - | -
HMR_5230 | LPL [cytosol] → LPL [lysosome] | several | - | - | -
HMR_7199: HMR 7199 | [protein]-L-serine [cytosol] ⇌ [protein]-L-serine [lysosome] | several | - | - | -
HMR_7198: HMR 7198 | [protein]-L-serine [lysosome] ⇌ [protein]-L-serine [endoplasmic reticulum] | several | - | - | -
HMR_7432: HMR 7432 | [protein]-L-serine [Golgi apparatus] ⇌ [protein]-L-serine [lysosome] | several | - | - | -
HMR_7252 | D-xylose [lysosome] → D-xylose [cytosol] | several | - | - | -
HMR_7283 | [protein]-L-asparagine [cytosol] ⇌ [protein]-L-asparagine [lysosome] | several | - | - | -
HMR_7284 | [protein]-L-asparagine [lysosome] ⇌ [protein]-L-asparagine [endoplasmic reticulum] | several | - | - | -
HMR_7430 | mannose [lysosome] → mannose [cytosol] | several | - | - | -
HMR_4973 | mannose [cytosol] ⇌ mannose [extracellular] | several | - | SLC2A2 or SLC2A1 | 12750891
HMR_4975 | mannose [extracellular] + Na+ [extracellular] → mannose [cytosol] + Na+ [cytosol] | several | - | SLC5A9 | -
HMR_7470 | UDP-N-acetyl-D-galactosamine [cytosol] ⇌ UDP-N-acetyl-D-galactosamine [lysosome] | several | - | - | -
HMR_7710 | adenine [cytosol] ⇌ adenine [lysosome] | several | - | SLC29A3 | -
HMR_7711: HMR 7711 | AMP [cytosol] ⇌ AMP [lysosome] | several | - | - | -
HMR_7720: HMR 7720 | CMP [cytosol] ⇌ CMP [lysosome] | several | - | - | -
HMR_7724: HMR 7724 | dTMP [cytosol] ⇌ dTMP [lysosome] | several | - | - | -
HMR_7730 | CoA [cytosol] ⇌ CoA [lysosome] | several | - | - | -
HMR_7732 | dephospho-CoA [cytosol] ⇌ dephospho-CoA [lysosome] | several | - | - | -
HMR_7762 | H2O2 [cytosol] ⇌ H2O2 [lysosome] | several | - | - | -
HMR_7799 | ATP [cytosol] + 3 H+ [cytosol] + H2O [cytosol] → ADP [cytosol] + 4 H+ [lysosome] + Pi [cytosol] | several | - | TCIRG1 or ATP6V1H or ENSBTAG00000004263 or ENSBTAG00000007272 or ATP6AP1 or ATP6V0D1 or ATP6V0B or ATP6V0A1 or ATP6V0D2 or ATP6V0C or ENSBTAG00000035572 or ENSBTAG00000050859 | -
HMR_7907 | de-Fuc form of PA6 [extracellular] → de-Fuc form of PA6 [lysosome] | several | - | - | -
HMR_7927 | 10-formyl-THF [cytosol] ⇌ 10-formyl-THF [lysosome] | several | - | - | -
HMR_8118 | pentaglutamyl-folate(DHF) [cytosol] → pentaglutamyl-folate(DHF) [lysosome] | several | - | - | -
HMR_8131 | dihydrofolate [cytosol] ⇌ dihydrofolate [lysosome] | several | - | - | -
HMR_8196 | beta-GalNAc-globoside [cytosol] ⇌ beta-GalNAc-globoside [lysosome] | several | - | - | -
HMR_8200 | alpha-GalNAc-globoside [cytosol] ⇌ alpha-GalNAc-globoside [lysosome] | several | - | - | -
HMR_8203 | globoside [cytosol] ⇌ globoside [lysosome] | several | - | - | -
HMR_8208 | sulfatide galactocerebroside [cytosol] ⇌ sulfatide galactocerebroside [lysosome] | several | - | - | -
HMR_8216 | digalactosylceramide [cytosol] ⇌ digalactosylceramide [lysosome] | several | - | - | -
HMR_8370 | N-acetylgalactosamine [lysosome] → N-acetylgalactosamine [cytosol] | several | - | - | -
HMR_8193 | N-acetylgalactosamine [cytosol] ⇌ N-acetylgalactosamine [Golgi apparatus] | several | - | - | -
ACGALtr: N-Acetylgalactosamine Export | N-acetylgalactosamine [cytosol] → N-acetylgalactosamine [extracellular] | several | - | - | 25901891
HMR_8491 | dAMP [cytosol] ⇌ dAMP [lysosome] | several | - | - | -
HMR_8588: HMR 8588 | maltose [cytosol] ⇌ maltose [lysosome] | several | - | - | -
HMR_8590: HMR 8590 | maltotriose [cytosol] ⇌ maltotriose [lysosome] | several | - | - | -
HMR_8753 | methanol [cytosol] ⇌ methanol [lysosome] | several | - | - | -
HMR_8765 | galactose [lysosome] → galactose [cytosol] | several | - | - | -
HMR_4858 | galactose [cytosol] ⇌ galactose [extracellular] | several | - | SLC2A10 or SLC2A2 or SLC2A8 or SLC2A1 | 11780753, 11882499, 12750891, 16669350, 1701966, 3399500
HMR_8876 | galactose [extracellular] + Na+ [extracellular] → galactose [cytosol] + Na+ [cytosol] | several | - | SLC5A9 | -
GALt2_2: D-Galactose Transport via Proton Symport | galactose [extracellular] + 2 H+ [extracellular] ⇌ galactose [cytosol] + 2 H+ [cytosol] | several | 2.4.1.92 | SLC5A1 | 11024018, 11034615, 12748858, 2490366, 8063771
HMR_8877 | galactose [extracellular] + 2 Na+ [extracellular] → galactose [cytosol] + 2 Na+ [cytosol] | several | - | SLC5A1 | -
GALSGLT1le: Transport of D-Galactose from Extracellular Space to Cytosol of Mucosal Cells in Small Intestine | ATP [cytosol] + galactose [extracellular] + H2O [cytosol] + 2 Na+ [extracellular] → ADP [cytosol] + galactose [cytosol] + H+ [cytosol] + 2 Na+ [cytosol] + Pi [cytosol] | several | - | SLC5A1 | 20522896, 14642859
HMR_8858 | UDP [cytosol] ⇌ UDP [lysosome] | several | - | - | -
HMR_8875 | 6-deoxy-L-galactose [lysosome] → 6-deoxy-L-galactose [cytosol] | several | - | - | -
HMR_8885 | glucose [lysosome] → glucose [cytosol] | several | - | - | -
HMR_5029 | glucose [cytosol] ⇌ glucose [extracellular] | several | - | SLC2A6 or SLC2A10 or SLC2A2 or SLC2A8 or SLC2A5 or SLC2A4 or SLC2A1 or SLC5A2 or SLC2A11 or SLC2A12 or LOC107131287 or SLC2A9 | 11780753, 11780754, 11882499, 16314530, 16669350, 9770484
HMR_5450 | glucose [extracellular] + Na+ [extracellular] → glucose [cytosol] + Na+ [cytosol] | several | - | SLC5A11 or SLC5A10 or SLC5A2 or SLC5A9 or SLC5A12 | 12748858
HMR_7675 | glucose [cytosol] ⇌ glucose [Golgi apparatus] | several | - | SLC2A1 | -
HMR_5027 | glucose [cytosol] ⇌ glucose [endoplasmic reticulum] | several | - | SLC2A1 | 11780753, 11780754, 11882499, 16314530, 16669350, 9770484
GLCMter: Glucose Transport via Membrane Vesicle | glucose [endoplasmic reticulum] → glucose [extracellular] | several | 3.2.1.31 | - | 11882499
HMR_8884 | glucose [extracellular] + 2 Na+ [extracellular] → glucose [cytosol] + 2 Na+ [cytosol] | several | - | SLC5A1 | -
GLCt2_2: Transport of D-Glucose  via Proton Symport | glucose [extracellular] + 2 H+ [extracellular] ⇌ glucose [cytosol] + 2 H+ [cytosol] | several | 3.2.1.50 | SLC5A1 | 11024018, 11034615, 12748858, 2490366, 8063771
GLCSGLT1le: Transport of D-Glucose from Extracellular Space to Cytosol of Mucosal Cells in Small Intestine | ATP [cytosol] + glucose [extracellular] + H2O [cytosol] + 2 Na+ [extracellular] → ADP [cytosol] + glucose [cytosol] + H+ [cytosol] + 2 Na+ [cytosol] + Pi [cytosol] | several | - | SLC5A1 | 20522896, 14642859
HMR_8908 | H+ [cytosol] + L-iduronic acid [cytosol] ⇌ H+ [lysosome] + L-iduronic acid [lysosome] | several | - | SLC17A5 | -
HMR_9672 | fatty acid pool [lysosome] → fatty acid pool [cytosol] | several | - | - | -
HMR_8720 | fatty acid pool [cytosol] → fatty acid pool [extracellular] | several | - | - | -
HMR_10039: fatty acid pool transport (Cytosol to Peroxisome) | fatty acid pool [cytosol] ⇌ fatty acid pool [peroxisome] | several | - | - | -
HMR_0612 | CDP-diacylglycerol-LD-PI pool [lysosome] → CDP-diacylglycerol-LD-PI pool [endoplasmic reticulum] | several | - | - | -
HMR_5248 | TAG-LD pool [lysosome] → TAG-LD pool [endoplasmic reticulum] | several | - | - | 10856719
HMR_0664 | TAG-LD pool [cytosol] ⇌ TAG-LD pool [endoplasmic reticulum] | several | - | DAGLB or DAGLA | 10856719
HMR_5250 | PI pool [lysosome] → PI pool [endoplasmic reticulum] | several | - | - | -
HMR_0467: HMR 0467 | PI pool [cytosol] ⇌ PI pool [endoplasmic reticulum] | several | - | - | -
HMR_5251 | PC-LD pool [lysosome] → PC-LD pool [endoplasmic reticulum] | several | - | - | -
HMR_0461 | PC-LD pool [cytosol] ⇌ PC-LD pool [endoplasmic reticulum] | several | - | PCTPC or PCTPA or ENSBTAG00000039563 or PCTPB | -
HMR_5252 | PE-LD pool [lysosome] → PE-LD pool [endoplasmic reticulum] | several | - | - | -
HMR_0464 | PE-LD pool [cytosol] ⇌ PE-LD pool [endoplasmic reticulum] | several | - | - | -
PEHSFABPe: Transport of Lysophosphatidylethanolamine | 2 PE-LD pool [cytosol] ⇌ 2 PE-LD pool [endoplasmic reticulum] | several | - | FABP1 | 9555061, 9054409, 9082452
HMR_5253 | PS-LD pool [lysosome] → PS-LD pool [endoplasmic reticulum] | several | - | - | -
HMR_0466 | PS-LD pool [cytosol] ⇌ PS-LD pool [endoplasmic reticulum] | several | - | - | -
HMR_5255 | 2-lysolecithin pool [lysosome] → 2-lysolecithin pool [endoplasmic reticulum] | several | - | - | -
HMR_0462 | 2-lysolecithin pool [cytosol] ⇌ 2-lysolecithin pool [endoplasmic reticulum] | several | - | - | -
HMR_9738 | (10Z)-heptadecenoic acid [lysosome] → (10Z)-heptadecenoic acid [cytosol] | several | - | - | -
HMR_9739 | (11Z,14Z)-eicosadienoic acid [lysosome] → (11Z,14Z)-eicosadienoic acid [cytosol] | several | - | - | -
HMR_9740 | (11Z,14Z,17Z)-eicosatrienoic acid [lysosome] → (11Z,14Z,17Z)-eicosatrienoic acid [cytosol] | several | - | - | -
HMR_9741 | (13Z)-eicosenoic acid [lysosome] → (13Z)-eicosenoic acid [cytosol] | several | - | - | -
HMR_9742 | (13Z)-octadecenoic acid [lysosome] → (13Z)-octadecenoic acid [cytosol] | several | - | - | -
HMR_9743 | (13Z,16Z)-docosadienoic acid [lysosome] → (13Z,16Z)-docosadienoic acid [cytosol] | several | - | - | -
HMR_9744 | (4Z,7Z,10Z,13Z,16Z)-DPA [lysosome] → (4Z,7Z,10Z,13Z,16Z)-DPA [cytosol] | several | - | - | -
HMR_9745 | (6Z,9Z)-octadecadienoic acid [lysosome] → (6Z,9Z)-octadecadienoic acid [cytosol] | several | - | - | -
HMR_9746 | (6Z,9Z,12Z,15Z,18Z)-TPA [lysosome] → (6Z,9Z,12Z,15Z,18Z)-TPA [cytosol] | several | - | - | -
HMR_9747 | (6Z,9Z,12Z,15Z,18Z,21Z)-THA [lysosome] → (6Z,9Z,12Z,15Z,18Z,21Z)-THA [cytosol] | several | - | - | -
HMR_9748 | (7Z)-octadecenoic acid [lysosome] → (7Z)-octadecenoic acid [cytosol] | several | - | - | -
HMR_9749 | (7Z)-tetradecenoic acid [lysosome] → (7Z)-tetradecenoic acid [cytosol] | several | - | - | -
HMR_9750 | (9E)-tetradecenoic acid [lysosome] → (9E)-tetradecenoic acid [cytosol] | several | - | - | -
HMR_9751 | (9Z,12Z,15Z,18Z)-TTA [lysosome] → (9Z,12Z,15Z,18Z)-TTA [cytosol] | several | - | - | -
HMR_9752 | (9Z,12Z,15Z,18Z,21Z)-TPA [lysosome] → (9Z,12Z,15Z,18Z,21Z)-TPA [cytosol] | several | - | - | -
HMR_9753 | 10,13,16,19-docosatetraenoic acid [lysosome] → 10,13,16,19-docosatetraenoic acid [cytosol] | several | - | - | -
HMR_9754 | 10,13,16-docosatriynoic acid [lysosome] → 10,13,16-docosatriynoic acid [cytosol] | several | - | - | -
HMR_9755 | 12,15,18,21-tetracosatetraenoic acid [lysosome] → 12,15,18,21-tetracosatetraenoic acid [cytosol] | several | - | - | -
HMR_9756 | 13,16,19-docosatrienoic acid [lysosome] → 13,16,19-docosatrienoic acid [cytosol] | several | - | - | -
HMR_9757 | 7-palmitoleic acid [lysosome] → 7-palmitoleic acid [cytosol] | several | - | - | -
HMR_9758 | 8,11-eicosadienoic acid [lysosome] → 8,11-eicosadienoic acid [cytosol] | several | - | - | -
HMR_9759 | 9-eicosenoic acid [lysosome] → 9-eicosenoic acid [cytosol] | several | - | - | -
HMR_9760 | 9-heptadecylenic acid [lysosome] → 9-heptadecylenic acid [cytosol] | several | - | - | -
HMR_9761 | adrenic acid [lysosome] → adrenic acid [cytosol] | several | - | - | -
HMR_9762 | arachidonate [lysosome] → arachidonate [cytosol] | several | - | - | -
HMR_9763 | behenic acid [lysosome] → behenic acid [cytosol] | several | - | - | -
HMR_9764 | cerotic acid [lysosome] → cerotic acid [cytosol] | several | - | - | -
HMR_9765 | cis-cetoleic acid [lysosome] → cis-cetoleic acid [cytosol] | several | - | - | -
HMR_9766 | cis-erucic acid [lysosome] → cis-erucic acid [cytosol] | several | - | - | -
HMR_9767 | cis-gondoic acid [lysosome] → cis-gondoic acid [cytosol] | several | - | - | -
HMR_9768 | cis-vaccenic acid [lysosome] → cis-vaccenic acid [cytosol] | several | - | - | -
HMR_9769 | DHA [lysosome] → DHA [cytosol] | several | - | - | -
HMR_9770 | dihomo-gamma-linolenate [lysosome] → dihomo-gamma-linolenate [cytosol] | several | - | - | -
HMR_9771 | DPA [lysosome] → DPA [cytosol] | several | - | - | -
HMR_9772 | eicosanoate [lysosome] → eicosanoate [cytosol] | several | - | - | -
HMR_9773 | elaidate [lysosome] → elaidate [cytosol] | several | - | - | -
HMR_9774 | EPA [lysosome] → EPA [cytosol] | several | - | - | -
HMR_9775 | gamma-linolenate [lysosome] → gamma-linolenate [cytosol] | several | - | - | -
HMR_9776 | henicosanoic acid [lysosome] → henicosanoic acid [cytosol] | several | - | - | -
HMR_9777 | lauric acid [lysosome] → lauric acid [cytosol] | several | - | - | -
HMR_9778 | lignocerate [lysosome] → lignocerate [cytosol] | several | - | - | -
HMR_9779 | linoleate [lysosome] → linoleate [cytosol] | several | - | - | -
HMR_9780 | linolenate [lysosome] → linolenate [cytosol] | several | - | - | -
HMR_9781 | margaric acid [lysosome] → margaric acid [cytosol] | several | - | - | -
HMR_9782 | mead acid [lysosome] → mead acid [cytosol] | several | - | - | -
HMR_9783 | myristic acid [lysosome] → myristic acid [cytosol] | several | - | - | -
HMR_9784 | nervonic acid [lysosome] → nervonic acid [cytosol] | several | - | - | -
HMR_0339 | ATP [cytosol] + H2O [cytosol] + nervonic acid [cytosol] → ADP [cytosol] + H+ [cytosol] + nervonic acid [extracellular] + Pi [cytosol] | several | - | ABCA1 | -
HMR_0336 | nervonic acid [extracellular] → nervonic acid [cytosol] | several | - | SLC27A6 or FABP6 or LOC518526 or SLC27A4 or SLC27A1 or FABP3 or FABP2 or CD36 or FABP1 or SLC27A3 or FABP7 or FABP4 or FABP9 or LOC132345588 or FABP5 or ENSBTAG00000047646 or FABP12 | -
HMR_8947 | Na+ [extracellular] + nervonic acid [extracellular] → Na+ [cytosol] + nervonic acid [cytosol] | several | 6.2.1.- | SLC27A6 or SLC27A4 or SLC27A1 or SLC27A3 | -
NRVNCABCt: Transport of 15-Tetracosenoate, Diffusion | ATP [cytosol] + H2O [cytosol] + nervonic acid [extracellular] → ADP [cytosol] + H+ [cytosol] + nervonic acid [cytosol] + Pi [cytosol] | several | - | SLC27A2 or SLC27A6 or SLC27A5 or SLC27A4 or SLC27A1 or SLC27A3 | 16868315, 17901542, 17495600
HMR_9785 | nonadecylic acid [lysosome] → nonadecylic acid [cytosol] | several | - | - | -
HMR_0281: HMR 0281 | ATP [cytosol] + H2O [cytosol] + nonadecylic acid [cytosol] → ADP [cytosol] + H+ [cytosol] + nonadecylic acid [extracellular] + Pi [cytosol] | several | - | ABCA1 | -
HMR_0278: HMR 0278 | nonadecylic acid [extracellular] → nonadecylic acid [cytosol] | several | - | SLC27A6 or FABP6 or LOC518526 or SLC27A4 or SLC27A1 or FABP3 or FABP2 or CD36 or FABP1 or SLC27A3 or FABP7 or FABP4 or FABP9 or LOC132345588 or FABP5 or ENSBTAG00000047646 or FABP12 | -
HMR_9786 | oleate [lysosome] → oleate [cytosol] | several | - | - | -
HMR_0265 | ATP [cytosol] + H2O [cytosol] + oleate [cytosol] → ADP [cytosol] + H+ [cytosol] + oleate [extracellular] + Pi [cytosol] | several | - | ABCA1 | 16858612
HMR_0262 | oleate [extracellular] → oleate [cytosol] | several | - | SLC27A6 or FABP6 or LOC518526 or SLC27A4 or SLC27A1 or FABP3 or FABP2 or CD36 or FABP1 or SLC27A3 or FABP7 or FABP4 or FABP9 or LOC132345588 or FABP5 or ENSBTAG00000047646 or FABP12 | 12883891, 12856180, 11023036, 1554704, 18021224, 4553030, 793184, 8725559, 8781017, 12739169
HMR_8940 | Na+ [extracellular] + oleate [extracellular] → Na+ [cytosol] + oleate [cytosol] | several | 6.2.1.- | SLC27A6 or SLC27A4 or SLC27A1 or SLC27A3 | -
OLEICFATPtc: Uptake of Octadecenoate | ATP [cytosol] + CoA [cytosol] + oleate [extracellular] → AMP [cytosol] + oleoyl-CoA [cytosol] + PPi [cytosol] | several | - | SLC27A4 | 10518211, 20086080, 12856180
ODECOAtx: Fatty Acid Intracellular Transport | oleoyl-CoA [cytosol] ⇌ oleoyl-CoA [peroxisome] | several | - | - | -
r1467: Postulated Transport Reaction | oleoyl-CoA [cytosol] ⇌ oleoyl-CoA [mitochondria] | several | 2.3.1.86 | - | -
HMR_9787 | omega-3-arachidonic acid [lysosome] → omega-3-arachidonic acid [cytosol] | several | - | - | -
HMR_0359: HMR 0359 | ATP [cytosol] + H2O [cytosol] + omega-3-arachidonic acid [cytosol] → ADP [cytosol] + H+ [cytosol] + omega-3-arachidonic acid [extracellular] + Pi [cytosol] | several | - | ABCA1 | -
HMR_0356 | omega-3-arachidonic acid [extracellular] → omega-3-arachidonic acid [cytosol] | several | - | SLC27A6 or FABP6 or LOC518526 or SLC27A4 or SLC27A1 or FABP3 or FABP2 or CD36 or FABP1 or SLC27A3 or FABP7 or FABP4 or FABP9 or LOC132345588 or FABP5 or ENSBTAG00000047646 or FABP12 | -
HMR_9788 | palmitate [lysosome] → palmitate [cytosol] | several | - | - | -
HMR_9789 | palmitolate [lysosome] → palmitolate [cytosol] | several | - | - | -
HMR_9790 | pentadecylic acid [lysosome] → pentadecylic acid [cytosol] | several | - | - | -
HMR_0215: HMR 0215 | ATP [cytosol] + H2O [cytosol] + pentadecylic acid [cytosol] → ADP [cytosol] + H+ [cytosol] + pentadecylic acid [extracellular] + Pi [cytosol] | several | - | ABCA1 | -
HMR_0212 | pentadecylic acid [extracellular] → pentadecylic acid [cytosol] | several | - | SLC27A6 or FABP6 or LOC518526 or SLC27A4 or SLC27A1 or FABP3 or FABP2 or CD36 or FABP1 or SLC27A3 or FABP7 or FABP4 or FABP9 or LOC132345588 or FABP5 or ENSBTAG00000047646 or FABP12 | -
HMR_9791 | physeteric acid [lysosome] → physeteric acid [cytosol] | several | - | - | -
HMR_0211: HMR 0211 | ATP [cytosol] + H2O [cytosol] + physeteric acid [cytosol] → ADP [cytosol] + H+ [cytosol] + physeteric acid [extracellular] + Pi [cytosol] | several | - | ABCA1 | -
HMR_0208: HMR 0208 | physeteric acid [extracellular] → physeteric acid [cytosol] | several | - | SLC27A6 or FABP6 or LOC518526 or SLC27A4 or SLC27A1 or FABP3 or FABP2 or CD36 or FABP1 or SLC27A3 or FABP7 or FABP4 or FABP9 or LOC132345588 or FABP5 or ENSBTAG00000047646 or FABP12 | -
HMR_9792 | stearate [lysosome] → stearate [cytosol] | several | - | - | -
HMR_0253: HMR 0253 | ATP [cytosol] + H2O [cytosol] + stearate [cytosol] → ADP [cytosol] + H+ [cytosol] + Pi [cytosol] + stearate [extracellular] | several | - | ABCA1 | 16858612
HMR_0248 | stearate [extracellular] → stearate [cytosol] | several | - | SLC27A6 or FABP6 or LOC518526 or SLC27A4 or SLC27A1 or FABP3 or FABP2 or CD36 or FABP1 or SLC27A3 or FABP7 or FABP4 or FABP9 or LOC132345588 or FABP5 or ENSBTAG00000047646 or FABP12 | 12883891, 12856180, 11023036, 1554704, 18021224, 4553030, 793184, 8725559, 8781017, 12739169
HMR_8941 | Na+ [extracellular] + stearate [extracellular] → Na+ [cytosol] + stearate [cytosol] | several | 6.2.1.- | SLC27A6 or SLC27A4 or SLC27A1 or SLC27A3 | -
OCDCAFATPc: Uptake of Octadecanoate (N-C18:0) | ATP [cytosol] + CoA [cytosol] + stearate [extracellular] → AMP [cytosol] + PPi [cytosol] + stearoyl-CoA [cytosol] | several | 6.2.1.3 | - | 10518211, 20086080, 12856180
STCOAtx: Fatty Acid Intracellular Transport | stearoyl-CoA [cytosol] ⇌ stearoyl-CoA [peroxisome] | several | 2.4.99.7 | - | -
STCOATxc: Transport of Stearoyl Coenzyme A from Cytosol to Peroxisomes | ATP [cytosol] + H2O [cytosol] + stearoyl-CoA [cytosol] → ADP [cytosol] + H+ [cytosol] + Pi [cytosol] + stearoyl-CoA [peroxisome] | several | - | ABCD1 | -
HMR_9793 | stearidonic acid [lysosome] → stearidonic acid [cytosol] | several | - | SLC27A5 | -
HMR_0355 | ATP [cytosol] + H2O [cytosol] + stearidonic acid [cytosol] → ADP [cytosol] + H+ [cytosol] + Pi [cytosol] + stearidonic acid [extracellular] | several | - | ABCA1 | -
HMR_0352 | stearidonic acid [extracellular] → stearidonic acid [cytosol] | several | - | SLC27A6 or FABP6 or LOC518526 or SLC27A4 or SLC27A1 or FABP3 or FABP2 or CD36 or FABP1 or SLC27A3 or FABP7 or FABP4 or FABP9 or LOC132345588 or FABP5 or ENSBTAG00000047646 or FABP12 | -
HMR_9794 | tricosanoic acid [lysosome] → tricosanoic acid [cytosol] | several | - | - | -
HMR_0329: HMR 0329 | ATP [cytosol] + H2O [cytosol] + tricosanoic acid [cytosol] → ADP [cytosol] + H+ [cytosol] + Pi [cytosol] + tricosanoic acid [extracellular] | several | - | ABCA1 | -
HMR_0326: HMR 0326 | tricosanoic acid [extracellular] → tricosanoic acid [cytosol] | several | - | SLC27A6 or FABP6 or LOC518526 or SLC27A4 or SLC27A1 or FABP3 or FABP2 or CD36 or FABP1 or SLC27A3 or FABP7 or FABP4 or FABP9 or LOC132345588 or FABP5 or ENSBTAG00000047646 or FABP12 | -
HMR_9795 | tridecylic acid [lysosome] → tridecylic acid [cytosol] | several | - | - | -
HMR_0194: HMR 0194 | ATP [cytosol] + H2O [cytosol] + tridecylic acid [cytosol] → ADP [cytosol] + H+ [cytosol] + Pi [cytosol] + tridecylic acid [extracellular] | several | - | ABCA1 | -
HMR_0191: HMR 0191 | tridecylic acid [extracellular] → tridecylic acid [cytosol] | several | - | SLC27A6 or FABP6 or LOC518526 or SLC27A4 or SLC27A1 or FABP3 or FABP2 or CD36 or FABP1 or SLC27A3 or FABP7 or FABP4 or FABP9 or LOC132345588 or FABP5 or ENSBTAG00000047646 or FABP12 | -
HMR_9796 | ximenic acid [lysosome] → ximenic acid [cytosol] | several | - | - | -
HMR_0347: HMR 0347 | ATP [cytosol] + H2O [cytosol] + ximenic acid [cytosol] → ADP [cytosol] + H+ [cytosol] + Pi [cytosol] + ximenic acid [extracellular] | several | - | ABCA1 | -
HMR_0344: HMR 0344 | ximenic acid [extracellular] → ximenic acid [cytosol] | several | - | SLC27A6 or FABP6 or LOC518526 or SLC27A4 or SLC27A1 or FABP3 or FABP2 or CD36 or FABP1 or SLC27A3 or FABP7 or FABP4 or FABP9 or LOC132345588 or FABP5 or ENSBTAG00000047646 or FABP12 | -
HMR_0652 | CDP-ethanolamine [cytosol] ⇌ CDP-ethanolamine [Golgi apparatus] | several | - | - | -
HMR_0717 | CMP [cytosol] ⇌ CMP [Golgi apparatus] | several | - | - | -
HMR_0731 | ceramide pool [cytosol] → ceramide pool [Golgi apparatus] | several | - | CERT1 | -
HMR_0732 | CoA [cytosol] ⇌ CoA [Golgi apparatus] | several | - | - | -
HMR_4892 | H2O [cytosol] ⇌ H2O [Golgi apparatus] | several | - | - | -
HMR_4902 | O2 [cytosol] ⇌ O2 [Golgi apparatus] | several | - | - | -
HMR_4955: HMR 4955 | disialyl-T antigen [Golgi apparatus] → disialyl-T antigen [cytosol] | several | - | - | -
HMR_7173: HMR 7173 | disialyl-T antigen [cytosol] ⇌ disialyl-T antigen [extracellular] | several | - | - | -
HMR_6578 | ATP [cytosol] ⇌ ATP [Golgi apparatus] | several | - | COPE or COPA or COPB1 or ARCN1 or COPG1 or COPB2 or COPG2 | -
HMR_7201 | Xyl-L-Ser-[protein] [endoplasmic reticulum] → Xyl-L-Ser-[protein] [Golgi apparatus] | several | - | - | -
HMR_7431: HMR 7431 | [protein]-L-serine [cytosol] ⇌ [protein]-L-serine [Golgi apparatus] | several | - | - | -
HMR_7435 | UDP-N-acetylglucosamine [cytosol] → UDP-N-acetylglucosamine [Golgi apparatus] | several | - | - | -
HMR_7434 | UDP-N-acetylglucosamine [cytosol] + UMP [Golgi apparatus] ⇌ UDP-N-acetylglucosamine [Golgi apparatus] + UMP [cytosol] | several | - | SLC35D2 | -
HMR_7715: HMR 7715 | UMP [cytosol] ⇌ UMP [lysosome] | several | - | - | -
HMR_0917 | UMP [cytosol] → UMP [Golgi apparatus] | several | - | - | -
HMR_0918 | UDP-galactose [cytosol] + UMP [Golgi apparatus] ⇌ UDP-galactose [Golgi apparatus] + UMP [cytosol] | several | - | SLC35B4 or SLC35A3 or SLC35D2 | -
HMR_4125 | UDP-xylose [cytosol] + UMP [Golgi apparatus] ⇌ UDP-xylose [Golgi apparatus] + UMP [cytosol] | several | - | SLC35B4 | -
HMR_7204 | UDP-glucuronate [cytosol] + UMP [Golgi apparatus] ⇌ UDP-glucuronate [Golgi apparatus] + UMP [cytosol] | several | - | - | -
HMR_7433 | UDP-N-acetyl-D-galactosamine [cytosol] + UMP [Golgi apparatus] ⇌ UDP-N-acetyl-D-galactosamine [Golgi apparatus] + UMP [cytosol] | several | - | SLC35A2 | -
HMR_8857 | UDP-glucose [cytosol] + UMP [Golgi apparatus] ⇌ UDP-glucose [Golgi apparatus] + UMP [cytosol] | several | - | SLC35B4 or SLC35A3 or SLC35D2 | -
HMR_4126 | UDP-xylose [endoplasmic reticulum] + UMP [cytosol] → UDP-xylose [cytosol] + UMP [endoplasmic reticulum] | several | - | - | 9759482
HMR_4879 | UDP-glucose [cytosol] + UMP [endoplasmic reticulum] ⇌ UDP-glucose [endoplasmic reticulum] + UMP [cytosol] | several | - | - | 9759482
HMR_4878 | UDP-glucose [cytosol] ⇌ UDP-glucose [endoplasmic reticulum] | several | - | - | 7050120
HMR_4880 | UDP-glucuronate [cytosol] + UMP [endoplasmic reticulum] ⇌ UDP-glucuronate [endoplasmic reticulum] + UMP [cytosol] | several | - | SLC35D1 | 9759482
HMR_4123 | UDP-glucuronate [cytosol] ⇌ UDP-glucuronate [endoplasmic reticulum] | several | - | - | 16611737, 18307097
HMR_8369 | UDP-N-acetyl-D-galactosamine [cytosol] + UMP [endoplasmic reticulum] ⇌ UDP-N-acetyl-D-galactosamine [endoplasmic reticulum] + UMP [cytosol] | several | - | SLC35D1 | -
HMR_8859 | UMP [cytosol] ⇌ UMP [endoplasmic reticulum] | several | - | - | -
HMR_4881 | UDP-N-acetylglucosamine [cytosol] + UMP [endoplasmic reticulum] → UDP-N-acetylglucosamine [endoplasmic reticulum] + UMP [cytosol] | several | - | SLC35D2 | 12759756, 17466261, 9759482
HMR_6385: HMR 6385 | UDP-galactose [cytosol] + UMP [endoplasmic reticulum] → UDP-galactose [endoplasmic reticulum] + UMP [cytosol] | several | - | SLC35A2 | 12759756
HMR_7437: HMR 7437 | sialyl-Tn antigen [Golgi apparatus] → sialyl-Tn antigen [cytosol] | several | - | - | -
HMR_7184: HMR 7184 | sialyl-Tn antigen [cytosol] ⇌ sialyl-Tn antigen [extracellular] | several | - | - | -
HMR_7693 | CMP [Golgi apparatus] + CMP-N-acetylneuraminate [cytosol] ⇌ CMP [cytosol] + CMP-N-acetylneuraminate [Golgi apparatus] | several | - | SLC35A1 | -
HMR_7694 | H+ [cytosol] + K+ [Golgi apparatus] ⇌ H+ [Golgi apparatus] + K+ [cytosol] | several | - | SLC9A7 or SLC9A8 | -
HMR_7695 | H+ [cytosol] + Na+ [Golgi apparatus] ⇌ H+ [Golgi apparatus] + Na+ [cytosol] | several | - | SLC9A7 or SLC9A8 | -
HMR_7740 | PAPS [cytosol] ⇌ PAPS [Golgi apparatus] | several | - | SLC35B2 | -
HMR_7743 | GDP [cytosol] + H+ [cytosol] ⇌ GDP [Golgi apparatus] + H+ [Golgi apparatus] | several | - | KPNA6 or XPO6 or XPO7 | -
HMR_7793 | H+ [cytosol] ⇌ H+ [Golgi apparatus] | several | - | - | -
HMR_8084: HMR 8084 | cGMP [cytosol] ⇌ cGMP [Golgi apparatus] | several | - | - | -
HMR_8086: HMR 8086 | cAMP [cytosol] ⇌ cAMP [Golgi apparatus] | several | - | - | -
HMR_8153 | gal-glcnac-gal-globoside [cytosol] ⇌ gal-glcnac-gal-globoside [Golgi apparatus] | several | - | - | -
HMR_8157 | sialyl(1,3)-sialyl(2,6)-galactosylgloboside [cytosol] ⇌ sialyl(1,3)-sialyl(2,6)-galactosylgloboside [Golgi apparatus] | several | - | - | -
HMR_8160 | sialyl(2,3)-sialyl(2,6)-galactosylgloboside [cytosol] ⇌ sialyl(2,3)-sialyl(2,6)-galactosylgloboside [Golgi apparatus] | several | - | - | -
HMR_8163 | disialylgalactosylgloboside [cytosol] ⇌ disialylgalactosylgloboside [Golgi apparatus] | several | - | - | -
HMR_8195 | beta-GalNAc-globoside [cytosol] ⇌ beta-GalNAc-globoside [Golgi apparatus] | several | - | - | -
HMR_8199 | alpha-GalNAc-globoside [cytosol] ⇌ alpha-GalNAc-globoside [Golgi apparatus] | several | - | - | -
HMR_8205 | D-galactosyl-N-acylsphingosine [cytosol] ⇌ D-galactosyl-N-acylsphingosine [Golgi apparatus] | several | - | - | -
HMR_8207 | sulfatide galactocerebroside [cytosol] ⇌ sulfatide galactocerebroside [Golgi apparatus] | several | - | - | -
HMR_8213 | digalactosylceramidesulfate [cytosol] ⇌ digalactosylceramidesulfate [Golgi apparatus] | several | - | - | -
HMR_8215 | digalactosylceramide [cytosol] ⇌ digalactosylceramide [Golgi apparatus] | several | - | - | -
HMR_8222 | fucosyl-galactosylgloboside [cytosol] ⇌ fucosyl-galactosylgloboside [Golgi apparatus] | several | - | - | -
HMR_8230 | 9-O-acetylated-GD3 [cytosol] ⇌ 9-O-acetylated-GD3 [Golgi apparatus] | several | - | - | -
HMR_8232 | 9-O-acetylated-GT3 [cytosol] ⇌ 9-O-acetylated-GT3 [Golgi apparatus] | several | - | - | -
HMR_8241 | SM pool [cytosol] ⇌ SM pool [Golgi apparatus] | several | - | - | -
SPHMYLNte: Vesicle Transport of Sphingomyelin from Golgi to Extracellular | SM pool [Golgi apparatus] → SM pool [extracellular] | several | - | - | -
SPHMYLNtl2: Endocytosis of Sphingomyelin | ATP [lysosome] + H2O [lysosome] + SM pool [extracellular] → ADP [lysosome] + H+ [lysosome] + Pi [lysosome] + SM pool [lysosome] | several | - | - | -
HMR_8252 | galgalgalthcrm heparan sulfate [cytosol] ⇌ galgalgalthcrm heparan sulfate [Golgi apparatus] | several | - | - | -
HMR_8265 | fucacgalfucgalacglcgalgluside heparan sulfate [cytosol] ⇌ fucacgalfucgalacglcgalgluside heparan sulfate [Golgi apparatus] | several | - | - | -
HMR_8269 | fucgalfucgalacglcgalgluside heparan sulfate [cytosol] ⇌ fucgalfucgalacglcgalgluside heparan sulfate [Golgi apparatus] | several | - | - | -
HMR_8272 | glycolipid [cytosol] ⇌ glycolipid [Golgi apparatus] | several | - | - | -
HMR_8282 | galfuc12gal14acglcgalgluside heparan sulfate [cytosol] ⇌ galfuc12gal14acglcgalgluside heparan sulfate [Golgi apparatus] | several | - | - | -
HMR_8289 | type III A glycolipid [cytosol] ⇌ type III A glycolipid [Golgi apparatus] | several | - | - | -
HMR_8296 | type IIIAb [cytosol] ⇌ type IIIAb [Golgi apparatus] | several | - | - | -
HMR_8299 | galfucgalacglcgal14acglcgalgluside heparan sulfate [cytosol] ⇌ galfucgalacglcgal14acglcgalgluside heparan sulfate [Golgi apparatus] | several | - | - | -
GALFUCGALACGLCGAL14ACGLCGALGLUSIDEtg: Blood Group Intracellular Transport | galfucgalacglcgal14acglcgalgluside heparan sulfate [Golgi apparatus] ⇌ G00083 [cytosol] | several | 3.2.1.23 | - | -
HMR_9646 | G00083 [cytosol] ⇌ G00083 [extracellular] | several | - | - | -
HMR_8303 | galgalfucfucgalacglcgalacglcgal14acglcgalgluside heparan sulfate [cytosol] ⇌ galgalfucfucgalacglcgalacglcgal14acglcgalgluside heparan sulfate [Golgi apparatus] | several | - | - | -
HMR_8310 | fucfucfucgalacglc13galacglcgal14acglcgalgluside heparan sulfate [cytosol] ⇌ fucfucfucgalacglc13galacglcgal14acglcgalgluside heparan sulfate [Golgi apparatus] | several | - | - | -
HMR_8312 | fucfuc132galacglcgal14acglcgalgluside heparan sulfate [cytosol] ⇌ fucfuc132galacglcgal14acglcgalgluside heparan sulfate [Golgi apparatus] | several | - | - | -
HMR_8314 | fucfucfucgalacglcgal14acglcgalgluside heparan sulfate [cytosol] ⇌ fucfucfucgalacglcgal14acglcgalgluside heparan sulfate [Golgi apparatus] | several | - | - | -
HMR_8320 | IV3Neu5Ac,III4Fuc-Lc4Cer [cytosol] ⇌ IV3Neu5Ac,III4Fuc-Lc4Cer [Golgi apparatus] | several | - | - | -
HMR_8323 | lacto-N-fucopentaosyl-III-ceramide [cytosol] ⇌ lacto-N-fucopentaosyl-III-ceramide [Golgi apparatus] | several | - | - | -
HMR_8328 | 3,8-LD1 [cytosol] ⇌ 3,8-LD1 [Golgi apparatus] | several | - | - | -
HMR_8335 | III3Fuc-nLc6Cer [cytosol] ⇌ III3Fuc-nLc6Cer [Golgi apparatus] | several | - | - | -
HMR_8338 | VI3NeuAc-nLc6Cer [cytosol] ⇌ VI3NeuAc-nLc6Cer [Golgi apparatus] | several | - | - | -
HMR_8673 | CO2 [cytosol] ⇌ CO2 [Golgi apparatus] | several | - | - | -
HMR_8793 | PAP [Golgi apparatus] → PAP [cytosol] | several | - | - | -
HMR_8834 | Pi [Golgi apparatus] → Pi [cytosol] | several | - | - | -
HMR_8856 | UDP-galactose [cytosol] → UDP-galactose [Golgi apparatus] | several | - | - | -
HMR_8874 | IV3NeuAc,III3Fuc-nLc4Cer [cytosol] ⇌ IV3NeuAc,III3Fuc-nLc4Cer [Golgi apparatus] | several | - | - | -
HMR_8880 | GD1beta [cytosol] ⇌ GD1beta [Golgi apparatus] | several | - | - | -
HMR_8882 | GD1c [cytosol] ⇌ GD1c [Golgi apparatus] | several | - | - | -
HMR_8895 | GP1calpha [cytosol] ⇌ GP1calpha [Golgi apparatus] | several | - | - | -
HMR_8897 | GP1c [cytosol] ⇌ GP1c [Golgi apparatus] | several | - | - | -
HMR_8900 | GQ1balpha [cytosol] ⇌ GQ1balpha [Golgi apparatus] | several | - | - | -
HMR_8902 | GQ1b [cytosol] ⇌ GQ1b [Golgi apparatus] | several | - | - | -
HMR_8904 | GT1a [cytosol] ⇌ GT1a [Golgi apparatus] | several | - | - | -
HMR_8920 | mannose [Golgi apparatus] → mannose [cytosol] | several | - | - | -
HMR_9664 | 1,2-diacylglycerol-LD-TAG pool [Golgi apparatus] → 1,2-diacylglycerol-LD-TAG pool [cytosol] | several | - | - | -
HMR_9665: HMR 9665 | AMP [Golgi apparatus] ⇌ AMP [cytosol] | several | - | - | -
HMR_9666 | phosphatidate-LD-PC pool [Golgi apparatus] → phosphatidate-LD-PC pool [cytosol] | several | - | - | -
HMR_10052: phosphatidate-LD-PC pool transport(Cytosol to Mitochondria) | phosphatidate-LD-PC pool [cytosol] ⇌ phosphatidate-LD-PC pool [mitochondria] | several | - | - | -
HMR_9667: HMR 9667 | n5m2masn [Golgi apparatus] ⇌ n5m2masn [cytosol] | several | - | - | -
HMR_9648: HMR 9648 | n5m2masn [cytosol] ⇌ n5m2masn [extracellular] | several | - | - | -
HMR_9668 | glcnac-alpha-1,4-core 2 [Golgi apparatus] ⇌ glcnac-alpha-1,4-core 2 [cytosol] | several | - | - | -
HMR_9655 | glcnac-alpha-1,4-core 2 [cytosol] ⇌ glcnac-alpha-1,4-core 2 [extracellular] | several | - | - | -
HMR_9669: HMR 9669 | core 5 [Golgi apparatus] ⇌ core 5 [cytosol] | several | - | - | -
HMR_9660: HMR 9660 | core 5 [cytosol] ⇌ core 5 [extracellular] | several | - | - | -
HMR_9670: HMR 9670 | core 7 [Golgi apparatus] ⇌ core 7 [cytosol] | several | - | - | -
HMR_9661: HMR 9661 | core 7 [cytosol] ⇌ core 7 [extracellular] | several | - | - | -
HMR_9671: HMR 9671 | core 8 [Golgi apparatus] ⇌ core 8 [cytosol] | several | - | - | -
HMR_9662: HMR 9662 | core 8 [cytosol] ⇌ core 8 [extracellular] | several | - | - | -
HMR_7182: HMR 7182 | G00032 [Golgi apparatus] → G00032 [extracellular] | several | - | - | -
HMR_7330: HMR 7330 | G00022 [Golgi apparatus] → G00022 [extracellular] | several | - | - | -
HMR_4313 | D-glucitol [cytosol] ⇌ D-glucitol [Golgi apparatus] | several | - | COPE or COPA or COPB1 or ARCN1 or COPG1 or COPB2 or COPG2 | -
HMR_7307 | (alpha-D-mannosyl)8-beta-D-mannosyl-diacetylchitobiosyl-L-asparagine (protein) [endoplasmic reticulum] → (alpha-D-mannosyl)8-beta-D-mannosyl-diacetylchitobiosyl-L-asparagine (protein) [Golgi apparatus] | several | - | - | -
HMR_1809 | 5beta-cholestan-3alpha,7alpha,12alpha-triol [cytosol] ⇌ 5beta-cholestan-3alpha,7alpha,12alpha-triol [endoplasmic reticulum] | several | - | - | -
HMR_0730 | ceramide pool [cytosol] ⇌ ceramide pool [endoplasmic reticulum] | several | - | CERT1 or PPM1L or PRKD1 or CSNK1G2 or VAPA or VAPB | 10856719
HMR_0768 | glucosylceramide pool [cytosol] → glucosylceramide pool [endoplasmic reticulum] | several | - | CERT1 | 10856719
HMR_0966: HMR 0966 | 5(S)-HETE [cytosol] → 5(S)-HETE [endoplasmic reticulum] | several | - | - | -
HMR_1143 | 5-oxo-6-trans-LTB4 [cytosol] ⇌ 5-oxo-6-trans-LTB4 [endoplasmic reticulum] | several | - | - | -
HMR_1189 | 5-oxo-(6E)-12-epi-LTB4 [cytosol] ⇌ 5-oxo-(6E)-12-epi-LTB4 [endoplasmic reticulum] | several | - | - | -
HMR_1240 | 10,11-dihydro-20-trihydroxy-LTB4 [endoplasmic reticulum] → 10,11-dihydro-20-trihydroxy-LTB4 [cytosol] | several | - | - | -
HMR_1252 | 20-CoA-20-oxo-LTB4 [cytosol] ⇌ 20-CoA-20-oxo-LTB4 [endoplasmic reticulum] | several | - | - | -
HMR_1269 | 10,11-dihydro-LTB4-CoA [cytosol] → 10,11-dihydro-LTB4-CoA [endoplasmic reticulum] | several | - | - | -
HMR_1392: Prostaglandin-Endoperoxide Synthase | 2 H+ [cytosol] + prostaglandin G1 [cytosol] ⇌ H2O [endoplasmic reticulum] + prostaglandin H1 [cytosol] | several | 1.14.99.1 | PTGS1 or PTGS2 | -
HMR_1937 | pregnenolone [cytosol] ⇌ pregnenolone [endoplasmic reticulum] | several | - | - | -
HMR_1998 | cortisol [cytosol] ⇌ cortisol [endoplasmic reticulum] | several | - | - | -
HMR_2039 | estrone [cytosol] ⇌ estrone [endoplasmic reticulum] | several | - | - | -
HMR_2066 | estrone-2,3-quinone [cytosol] ⇌ estrone-2,3-quinone [endoplasmic reticulum] | several | - | - | -
HMR_2081 | estrone-3,4-quinone [cytosol] ⇌ estrone-3,4-quinone [endoplasmic reticulum] | several | - | - | -
HMR_2092 | 17beta-estradiol-3,4-quinone [cytosol] ⇌ 17beta-estradiol-3,4-quinone [endoplasmic reticulum] | several | - | - | -
HMR_2103 | 17beta-estradiol-2,3-quinone [cytosol] ⇌ 17beta-estradiol-2,3-quinone [endoplasmic reticulum] | several | - | - | -
HMR_2554 | leukotriene B5 [cytosol] ⇌ leukotriene B5 [endoplasmic reticulum] | several | - | - | -
HMR_3953: HMR 3953 | 6-phospho-D-gluconate [cytosol] ⇌ 6-phospho-D-gluconate [endoplasmic reticulum] | several | - | - | -
HMR_4846 | AMP [cytosol] + ATP [endoplasmic reticulum] ⇌ AMP [endoplasmic reticulum] + ATP [cytosol] | several | - | - | 14598172, 18406340, 9759482
HMR_4856 | glucose-6-phosphate [cytosol] ⇌ glucose-6-phosphate [endoplasmic reticulum] | several | - | GPI or SLC37A4 | 11879177, 12062448
HMR_4876 | ribose-5-phosphate [cytosol] ⇌ ribose-5-phosphate [endoplasmic reticulum] | several | - | - | -
HMR_4877 | ribulose-5-phosphate [cytosol] ⇌ ribulose-5-phosphate [endoplasmic reticulum] | several | - | - | 16756494
HMR_4883 | H2O [cytosol] ⇌ H2O [endoplasmic reticulum] | several | - | - | 3888072, 4684694
HMR_4894 | O2 [cytosol] ⇌ O2 [endoplasmic reticulum] | several | - | - | -
HMR_4906 | ADP [endoplasmic reticulum] + ATP [cytosol] → ADP [cytosol] + ATP [endoplasmic reticulum] | several | - | NME7 or NME6 or NME1 or NME5 or NME3 or NME4 or NME2 or AK9 | 1459, 18406340, 8132483, 14598172
HMR_4913 | CoA [cytosol] ⇌ CoA [endoplasmic reticulum] | several | - | - | 14598172
HMR_4917 | CO2 [cytosol] ⇌ CO2 [endoplasmic reticulum] | several | - | - | 3888072, 911815
HMR_4941 | CMP [cytosol] ⇌ CMP [endoplasmic reticulum] | several | - | - | 7325681
HMR_5012 | N-acetyl-D-mannosamine [endoplasmic reticulum] → N-acetyl-D-mannosamine [extracellular] | several | - | - | -
HMR_5205 | apoA1 [cytosol] → apoA1 [endoplasmic reticulum] | several | - | - | 12006608
HMR_5245 | VLDL [endoplasmic reticulum] → VLDL [extracellular] | several | - | - | -
HMR_0006 | VLDL → 10385 TAG-VLDL pool + VLDL remnant | extracellular | 3.1.1.34, 3.1.1.23 | ABHD12 or SDC1 or LPL or ABHD6 or HSPG2 or MGLL or GPIHBP1 | -
HMR_0007 | H2O + TAG-VLDL pool → 1,2-diacylglycerol-VLDL pool + fatty acid-VLDL pool | extracellular | 3.1.1.34 | LPL | -
HMR_0008: Lipoprotein Lipase | 1,2-diacylglycerol-VLDL pool + H2O → 1-acylglycerol-VLDL pool + fatty acid-VLDL pool | extracellular | 3.1.1.34 | LPL | -
HMR_0009 | 1-acylglycerol-VLDL pool [extracellular] → 1-acylglycerol-VLDL pool [cytosol] | several | - | - | -
TAGt: Triacylglycerol Transport | TAG-VLDL pool [extracellular] ⇌ TAG-VLDL pool [cytosol] | several | 3.1.6.2 | - | -
TAGHSTDe: Export of Triglyceride | TAG-VLDL pool [cytosol] → TAG-VLDL pool [extracellular] | several | - | - | -
HMR_10041: TAG-VLDL pool transport (Cytosol to Endoplasmic reticulum) | TAG-VLDL pool [cytosol] ⇌ TAG-VLDL pool [endoplasmic reticulum] | several | - | - | -